Organism: Ostreococcus lucimarinus
Source: MapMan bin assignment (Mercator4 X4, Ensembl Plants 39)

Genes assigned to this bin (1):
- NRAMP1

MapMan bin: Solute transport > carrier-mediated transport > APC superfamily > NRAMP metal cation transporter
Identifier: 24.2.3.10
Parent bin: Solute transport > carrier-mediated transport > APC superfamily
